A KEGG organism pathway
Organism: Drosophila virilis (Eukaryotes > Animals > Insects > Diptera)
Projected from a reference pathway through KEGG orthologs, so not all of it need apply to this organism.

Reactions
  Lactosylceramide => Globotriaosylceramide. UDP-D-galactose + Lactosylceramide <=> UDP + Globotriaosylceramide (R05960, EC 2.4.1.228). Catalysed by lactosylceramide 4-alpha-galactosyltransferase: 138910850, 6627856, 6627857, 6627858, 6629103, 6629105, 6629107, 6629280.
  Globoside => Globotriaosylceramide. H2O + Globoside <=> N-Acetyl-D-galactosamine + Globotriaosylceramide (R05963, EC 3.2.1.52). Catalysed by hexosaminidase: Hexo1 (6624262), Hexo2 (6632123).
  Forssman antigen => Globoside. H2O + Forssman antigen <=> N-Acetyl-D-galactosamine + Globoside (R05966, EC 3.2.1.49). Catalysed by alpha-N-acetylgalactosaminidase: 6634139, 6636321.
  Globoside => IV4-alpha-Gal-Gb4Cer. UDP-D-galactose + Globoside <=> UDP + IV4-alpha-Gal-Gb4Cer (R11376, EC 2.4.1.228). Catalysed by lactosylceramide 4-alpha-galactosyltransferase: 138910850, 6627856, 6627857, 6627858, 6629103, 6629105, 6629107, 6629280.
  NORint => NOR2 antigen. UDP-D-galactose + NORint <=> UDP + NOR2 antigen (R11377, EC 2.4.1.228). Catalysed by lactosylceramide 4-alpha-galactosyltransferase: 138910850, 6627856, 6627857, 6627858, 6629103, 6629105, 6629107, 6629280.

Name of this pathway: Glycosphingolipid biosynthesis - globo and isoglobo series - Drosophila virilis
KEGG pathway dvi00603
Class: Metabolism > Glycan biosynthesis and metabolism
